Organism: Pseudofrankia asymbiotica. Proteins placed by automatic annotation (unreviewed entries).

Member: trehalose-phosphatase (EC 3.1.3.12). Genes: BL253_32180 (A0A1V2I1T4)
  alpha,alpha-trehalose 6-phosphate + H2O = alpha,alpha-trehalose + phosphate [RHEA:23420]
Other members. Genes: BL253_13795 (A0A1V2IDN2)

Pathway: trehalose biosynthesis (glycan biosynthesis) in Pseudofrankia asymbiotica.
